A KEGG organism pathway
Organism: Desulfomicrobium baculatum (Prokaryotes > Bacteria > Thermodesulfobacteriota > Desulfomicrobium)
The steps and any description are KEGG's general ones. This genome's genes are matched to them by orthology.

## Reactions
2-Hydroxymuconate <=> gamma-Oxalocrotonate (R03966, EC 5.3.2.6). Catalysed by 4-oxalocrotonate tautomerase: Dbac_0959.
2-Carboxy-2,5-dihydro-5-oxofuran-2-acetate <=> 2-Oxo-2,3-dihydrofuran-5-acetate. 2-Carboxy-2,5-dihydro-5-oxofuran-2-acetate <=> 2-Oxo-2,3-dihydrofuran-5-acetate + CO2 (R03470, EC 4.1.1.44). Catalysed by 4-carboxymuconolactone decarboxylase: Dbac_0462.

The pathway described above: Benzoate degradation - Desulfomicrobium baculatum
KEGG pathway dba00362
Class: Metabolism > Xenobiotics biodegradation and metabolism
